Organism: Medicago truncatula
Source: MapMan bin assignment (PLAZA 5.0)

Genes assigned to this bin (1):
- Medtr4g010320

MapMan bin: Protein homeostasis > protein quality control > smallHsp holdase chaperone activities > class-M-II protein
Identifier: 19.1.8.9
Parent bin: Protein homeostasis > protein quality control > smallHsp holdase chaperone activities
